Target: PBDC1
Organism: Homo sapiens
Evidence: text mining, prediction, high-throughput screens or automatic expansion of pathway diagrams; not curated as such by hand
Identifier: Q9BVG4
Protein name: Protein PBDC1

Text-mined or predicted regulation:
- Transcription factors without a cited paper, each regulates transcription of PBDC1: CEBPA, CTCF, FOS, FOXA1, GATA3, HNF4A, MITF, TFAP2C [PAZAR, DoRothEA confidence D]